Pathway: Pyrimidine metabolism - Zea mays (maize)
KEGG pathway zma00240
Organism: Zea mays (maize) (Eukaryotes > Plants > Monocots > Grass family)
Derived from the reference map by orthology, which does not show that the pathway is active here.
Class: Metabolism > Nucleotide metabolism

Pyrimidine degradation, uracil => beta-alanine, thymine => 3-aminoisobutanoate (module M00046, complete in this genome)
1) Uracil <=> 5,6-Dihydrouracil. 5,6-Dihydrouracil + NADP+ <=> Uracil + NADPH + H+ (R00978, EC 1.3.1.2). Catalysed by dihydropyrimidine dehydrogenase (NADP+): 100274265.
2) 5,6-Dihydrouracil <=> 3-Ureidopropionate. 5,6-Dihydrouracil + H2O <=> 3-Ureidopropionate (R02269, EC 3.5.2.2). Catalysed by dihydropyrimidinase: 100272767.
3) 3-Ureidopropionate => beta-Alanine. 3-Ureidopropionate + H2O <=> beta-Alanine + CO2 + Ammonia (R00905, EC 3.5.1.6). Catalysed by beta-ureidopropionase: 100283449.
4) New starting compound: Thymine <=> (R)-5,6-Dihydrothymine. (R)-5,6-Dihydrothymine + NADP+ <=> Thymine + NADPH + H+ (R01415, EC 1.3.1.2). Catalysed by dihydropyrimidine dehydrogenase (NADP+): 100274265.
5) (R)-5,6-Dihydrothymine <=> (R)-3-Ureidoisobutyrate. (R)-5,6-Dihydrothymine + H2O <=> (R)-3-Ureidoisobutyrate (R03055, EC 3.5.2.2). Catalysed by dihydropyrimidinase: 100272767.
6) (R)-3-Ureidoisobutyrate => (R)-3-Amino-2-methylpropanoate. (R)-3-Ureidoisobutyrate + H2O <=> (R)-3-Amino-2-methylpropanoate + CO2 + Ammonia (R04666, EC 3.5.1.6). Catalysed by beta-ureidopropionase: 100283449.

Pyrimidine ribonucleotide biosynthesis, UMP => UDP/UTP,CDP/CTP (module M00052, complete in this genome)
1) UMP <=> UDP. ATP + UMP <=> ADP + UDP (R00158, EC 2.7.4.14, 2.7.4.22). Catalysed by uridylate kinase: 100217180, 100282859; UMP-CMP kinase: 100193828, 100281735, 100282335, 100283047.
2) UDP <=> UTP. ATP + UDP <=> ADP + UTP (R00156, EC 2.7.4.6). Catalysed by nucleoside-diphosphate kinase: 100217209, 100283650, 100283790, 100283855, 100381602.
3) UTP => CTP. ATP + UTP + Ammonia <=> ADP + Orthophosphate + CTP (R00571, EC 6.3.4.2). Catalysed by CTP synthase: 100193891, 100194241, 100280500, 100281709, 100285653, 100382896, 103651612. Alternatively: ATP + UTP + L-Glutamine + H2O <=> ADP + Orthophosphate + CTP + L-Glutamate (R00573, EC 6.3.4.2). Catalysed by CTP synthase: 100193891, 100194241, 100280500, 100281709, 100285653, 100382896, 103651612.
4) CTP <=> CDP. ATP + CDP <=> ADP + CTP (R00570, EC 2.7.4.6). Catalysed by nucleoside-diphosphate kinase: 100217209, 100283650, 100283790, 100283855, 100381602.

Deoxyribonucleotide biosynthesis, ADP/GDP/CDP/UDP => dATP/dGTP/dCTP/dUTP (module M00053, complete in this genome)
1) ADP => dADP. dADP + Thioredoxin disulfide + H2O <=> Thioredoxin + ADP (R02017, EC 1.17.4.1). Catalysed by ribonucleoside-diphosphate reductase subunit M1: 100502278, 110017794; ribonucleoside-diphosphate reductase subunit M2: 100192012, 100193273, 100284475.
2) dADP => dATP. ATP + dADP <=> ADP + dATP (R01137, EC 2.7.4.6). Catalysed by nucleoside-diphosphate kinase: 100217209, 100283650, 100283790, 100283855, 100381602.
3) New starting compound: GDP => dGDP. dGDP + Thioredoxin disulfide + H2O <=> GDP + Thioredoxin (R02019, EC 1.17.4.1). Catalysed by ribonucleoside-diphosphate reductase subunit M1: 100502278, 110017794; ribonucleoside-diphosphate reductase subunit M2: 100192012, 100193273, 100284475.
4) dGDP => dGTP. ATP + dGDP <=> ADP + dGTP (R01857, EC 2.7.4.6). Catalysed by nucleoside-diphosphate kinase: 100217209, 100283650, 100283790, 100283855, 100381602.
5) New starting compound: CDP => dCDP. dCDP + Thioredoxin disulfide + H2O <=> Thioredoxin + CDP (R02024, EC 1.17.4.1). Catalysed by ribonucleoside-diphosphate reductase subunit M1: 100502278, 110017794; ribonucleoside-diphosphate reductase subunit M2: 100192012, 100193273, 100284475.
6) dCDP <=> dCTP. ATP + dCDP <=> ADP + dCTP (R02326, EC 2.7.4.6). Catalysed by nucleoside-diphosphate kinase: 100217209, 100283650, 100283790, 100283855, 100381602.
7) New starting compound: UDP => dUDP. dUDP + Thioredoxin disulfide + H2O <=> Thioredoxin + UDP (R02018, EC 1.17.4.1). Catalysed by ribonucleoside-diphosphate reductase subunit M1: 100502278, 110017794; ribonucleoside-diphosphate reductase subunit M2: 100192012, 100193273, 100284475.
8) dUDP <=> dUTP. ATP + dUDP <=> ADP + dUTP (R02331, EC 2.7.4.6). Catalysed by nucleoside-diphosphate kinase: 100217209, 100283650, 100283790, 100283855, 100381602.

Pyrimidine deoxyribonucleotide biosynthesis, UDP => dTTP (module M00938, partly present)
1) UDP => dUDP. Reaction R02018 (100502278, 110017794, 100192012, 100193273, 100284475), as in step 7 of module M00053.
2) dUDP <=> dUTP. Reaction R02331 (100217209, 100283650, 100283790, 100283855, 100381602), as in step 8 of module M00053.
3) dUTP => dUMP. Reaction R02100. No gene is listed for this step.
4) dUMP => dTMP. dUMP + 5,10-Methylenetetrahydrofolate <=> Dihydrofolate + dTMP (R02101, EC 2.1.1.45). Catalysed by dihydrofolate reductase / thymidylate synthase: 100286018, 103644908, 103653497, 541707.
5) dTMP => dTDP. ATP + dTMP <=> ADP + dTDP (R02094, EC 2.7.4.9). Catalysed by dTMP kinase: 100283933, 103647875.
6) dTDP <=> dTTP. ATP + dTDP <=> ADP + dTTP (R02093, EC 2.7.4.6). Catalysed by nucleoside-diphosphate kinase: 100217209, 100283650, 100283790, 100283855, 100381602.

Further reactions
L-Glutamine => Carbamoyl phosphate. 2 ATP + L-Glutamine + HCO3- + H2O <=> 2 ADP + Orthophosphate + L-Glutamate + Carbamoyl phosphate (R00575, EC 6.3.5.5). Catalysed by carbamoyl-phosphate synthase large subunit: 103636016, 103651512; carbamoyl-phosphate synthase small subunit: 100193467, 100273931.
Carbamoyl phosphate => N-Carbamoyl-L-aspartate. Carbamoyl phosphate + L-Aspartate <=> Orthophosphate + N-Carbamoyl-L-aspartate (R01397, EC 2.1.3.2). Catalysed by aspartate carbamoyltransferase catalytic subunit: 100282373, 100282482.
N-Carbamoyl-L-aspartate <=> (S)-Dihydroorotate. (S)-Dihydroorotate + H2O <=> N-Carbamoyl-L-aspartate (R01993, EC 3.5.2.3). Catalysed by dihydroorotase: 100193190.
(S)-Dihydroorotate <=> Orotate. (S)-Dihydroorotate + Quinone <=> Orotate + Hydroquinone (R01868, EC 1.3.5.2). Catalysed by dihydroorotate dehydrogenase: 100285695.
Orotate + 5-Phospho-alpha-D-ribose 1-diphosphate <=> Orotidine 5'-phosphate. Orotidine 5'-phosphate + Diphosphate <=> Orotate + 5-Phospho-alpha-D-ribose 1-diphosphate (R01870, EC 2.4.2.10). Catalysed by uridine monophosphate synthetase: 100274407, 100382013, 732794.
Orotidine 5'-phosphate => UMP. Orotidine 5'-phosphate <=> UMP + CO2 (R00965, EC 4.1.1.23). Catalysed by uridine monophosphate synthetase: 100274407, 100382013, 732794.
Uracil => UMP. UMP + Diphosphate <=> Uracil + 5-Phospho-alpha-D-ribose 1-diphosphate (R00966, EC 2.4.2.9). Catalysed by uracil phosphoribosyltransferase: 100284489, 100286008, 103627156.
UMP => Uridine. UMP + H2O <=> Uridine + Orthophosphate (R00963, EC 3.1.3.5). Catalysed by 5'/3'-nucleotidase: 100280755, 100284704, 103632103.
Uridine => UMP. ATP + Uridine <=> ADP + UMP (R00964, EC 2.7.1.48). Catalysed by uridine kinase: 100191860, 100282453, 103626500, 103627622, 103655002.
Uracil <=> Pseudouridine 5'-phosphate. Uracil + D-Ribose 5-phosphate <=> Pseudouridine 5'-phosphate + H2O (R01055, EC 4.2.1.70). Catalysed by pseudouridylate synthase: 100282483.
Uridine => UMP. UTP + Uridine <=> UDP + UMP (R00967). Catalysed by uridine kinase: 100191860, 100282453, 103626500, 103627622, 103655002.
Uridine => UMP. GTP + Uridine <=> GDP + UMP (R00968, EC 2.7.1.48). Catalysed by uridine kinase: 100191860, 100282453, 103626500, 103627622, 103655002.
Uridine => UMP. ITP + Uridine <=> IDP + UMP (R00970). Catalysed by uridine kinase: 100191860, 100282453, 103626500, 103627622, 103655002.
Uridine => Uracil. Uridine + H2O <=> Uracil + D-Ribose (R01080, EC 3.2.2.3). Catalysed by uridine nucleosidase: 100193643, 100274097, 100282231, 100284073, 542168.
Uridine => UMP. dGTP + Uridine <=> dGDP + UMP (R01880). Catalysed by uridine kinase: 100191860, 100282453, 103626500, 103627622, 103655002.
Uridine => UMP. dTTP + Uridine <=> dTDP + UMP (R02097). Catalysed by uridine kinase: 100191860, 100282453, 103626500, 103627622, 103655002.
Uridine => UMP. dCTP + Uridine <=> dCDP + UMP (R02327). Catalysed by uridine kinase: 100191860, 100282453, 103626500, 103627622, 103655002.
Uridine => UMP. dUTP + Uridine <=> dUDP + UMP (R02332). Catalysed by uridine kinase: 100191860, 100282453, 103626500, 103627622, 103655002.
UDP => UMP. UDP + H2O <=> UMP + Orthophosphate (R00155, EC 3.6.1.5). Catalysed by apyrase: 100273224, 100273583, 100281594; apyrase: 100272244, 100381419, 103634608, 103647945, 103647994, 103654305.
dUMP => dUDP. ATP + dUMP <=> ADP + dUDP (R02098, EC 2.7.4.9). Catalysed by dTMP kinase: 100283933, 103647875.
dUMP => Deoxyuridine. dUMP + H2O <=> Deoxyuridine + Orthophosphate (R02102, EC 3.1.3.5, 3.1.3.89). Catalysed by 5'/3'-nucleotidase: 100280755, 100284704, 103632103; 5'-deoxynucleotidase: 100281836, 100284692.
Deoxyuridine => dUMP. ATP + Deoxyuridine <=> ADP + dUMP (R02099, EC 2.7.1.21). Catalysed by thymidine kinase: 100144301.
dTMP => Thymidine. dTMP + H2O <=> Thymidine + Orthophosphate (R01569, EC 3.1.3.5, 3.1.3.89). Catalysed by 5'/3'-nucleotidase: 100280755, 100284704, 103632103; 5'-deoxynucleotidase: 100281836, 100284692.
Thymidine => dTMP. ATP + Thymidine <=> ADP + dTMP (R01567, EC 2.7.1.21). Catalysed by thymidine kinase: 100144301.
dTDP => dTMP. dTDP + H2O <=> dTMP + Orthophosphate (R02092, EC 3.6.1.5). Catalysed by apyrase: 100273224, 100273583, 100281594; apyrase: 100272244, 100381419, 103634608, 103647945, 103647994, 103654305.
dTTP => dTDP. dTTP + H2O <=> dTDP + Orthophosphate (R02095, EC 3.6.1.5). Catalysed by apyrase: 100273224, 100273583, 100281594; apyrase: 100272244, 100381419, 103634608, 103647945, 103647994, 103654305.
dTTP => dTMP. dTTP + H2O <=> dTMP + Diphosphate (R11323, EC 3.6.1.9). Catalysed by ectonucleotide pyrophosphatase/phosphodiesterase family member 1/3: 100280465.
UTP => UDP. UTP + H2O <=> UDP + Orthophosphate (R00159, EC 3.6.1.5). Catalysed by apyrase: 100273224, 100273583, 100281594; apyrase: 100272244, 100381419, 103634608, 103647945, 103647994, 103654305.
UTP => UMP. UTP + H2O <=> UMP + Diphosphate (R00662, EC 3.6.1.9). Catalysed by ectonucleotide pyrophosphatase/phosphodiesterase family member 1/3: 100280465.
CTP => CMP. CTP + H2O <=> CMP + Diphosphate (R00515, EC 3.6.1.9). Catalysed by ectonucleotide pyrophosphatase/phosphodiesterase family member 1/3: 100280465.
Cytidine => CMP. ATP + Cytidine <=> ADP + CMP (R00513, EC 2.7.1.48). Catalysed by uridine kinase: 100191860, 100282453, 103626500, 103627622, 103655002.
CMP => Cytidine. CMP + H2O <=> Cytidine + Orthophosphate (R00511, EC 3.1.3.5, 3.1.3.91). Catalysed by 5'/3'-nucleotidase: 100280755, 100284704, 103632103; 7-methylguanosine nucleotidase: 100284093.
Cytidine => CMP. UTP + Cytidine <=> UDP + CMP (R00516). Catalysed by uridine kinase: 100191860, 100282453, 103626500, 103627622, 103655002.
CMP <=> CDP. ATP + CMP <=> ADP + CDP (R00512, EC 2.7.4.14). Catalysed by UMP-CMP kinase: 100193828, 100281735, 100282335, 100283047.
CDP => CMP. CDP + H2O <=> CMP + Orthophosphate (R00514, EC 3.6.1.5). Catalysed by apyrase: 100273224, 100273583, 100281594; apyrase: 100272244, 100381419, 103634608, 103647945, 103647994, 103654305.
dCTP => dCMP. dCTP + H2O <=> dCMP + Diphosphate (R01668, EC 3.6.1.12). Catalysed by dCTP diphosphatase: 100281061, 100282064, 103646230.
dCMP => dUMP. dCMP + H2O <=> dUMP + Ammonia (R01663, EC 3.5.4.12). Catalysed by dCMP deaminase: 100285892.
dCMP => Deoxycytidine. dCMP + H2O <=> Deoxycytidine + Orthophosphate (R01664, EC 3.1.3.5, 3.1.3.89). Catalysed by 5'/3'-nucleotidase: 100280755, 100284704, 103632103; 5'-deoxynucleotidase: 100281836, 100284692.
dCMP <=> dCDP. ATP + dCMP <=> ADP + dCDP (R01665, EC 2.7.4.14). Catalysed by UMP-CMP kinase: 100193828, 100281735, 100282335, 100283047.
2'-Deoxy-5-hydroxymethylcytidine-5'-diphosphate => 2'-Deoxy-5-hydroxymethylcytidine-5'-triphosphate. 2'-Deoxy-5-hydroxymethylcytidine-5'-diphosphate + ATP <=> 2'-Deoxy-5-hydroxymethylcytidine-5'-triphosphate + ADP (R00139, EC 2.7.4.6). Catalysed by nucleoside-diphosphate kinase: 100217209, 100283650, 100283790, 100283855, 100381602.
Deoxycytidine => Deoxyuridine. Deoxycytidine + H2O <=> Deoxyuridine + Ammonia (R02485, EC 3.5.4.5). Catalysed by cytidine deaminase: 100283606, 100285801.
Cytidine => CMP. GTP + Cytidine <=> GDP + CMP (R00517, EC 2.7.1.48). Catalysed by uridine kinase: 100191860, 100282453, 103626500, 103627622, 103655002.
Cytidine => CMP. dATP + Cytidine <=> dADP + CMP (R01548). Catalysed by uridine kinase: 100191860, 100282453, 103626500, 103627622, 103655002.
Cytidine => Uridine. Cytidine + H2O <=> Uridine + Ammonia (R01878, EC 3.5.4.5). Catalysed by cytidine deaminase: 100283606, 100285801.
Cytidine => CMP. dGTP + Cytidine <=> dGDP + CMP (R02091). Catalysed by uridine kinase: 100191860, 100282453, 103626500, 103627622, 103655002.
Cytidine => CMP. dCTP + Cytidine <=> dCDP + CMP (R02371). Catalysed by uridine kinase: 100191860, 100282453, 103626500, 103627622, 103655002.
Cytidine => CMP. dUTP + Cytidine <=> dUDP + CMP (R02372). Catalysed by uridine kinase: 100191860, 100282453, 103626500, 103627622, 103655002.
CTP => CDP. CTP + H2O <=> CDP + Orthophosphate (R00569, EC 3.6.1.5). Catalysed by apyrase: 100273224, 100273583, 100281594; apyrase: 100272244, 100381419, 103634608, 103647945, 103647994, 103654305.
3'-UMP => Uridine. 3'-UMP + H2O <=> Uridine + Orthophosphate (R01877, EC 3.1.3.6). Catalysed by 5'/3'-nucleotidase: 100280755, 100284704, 103632103.
3'-CMP => Cytidine. 3'-CMP + H2O <=> Cytidine + Orthophosphate (R02370, EC 3.1.3.6). Catalysed by 5'/3'-nucleotidase: 100280755, 100284704, 103632103.

Compounds on the reference map, across all species
UDP; DNA; RNA; CMP; CTP; L-Glutamine; UTP; Urea; beta-Alanine; UMP; Uracil; CDP; 5-Phospho-alpha-D-ribose 1-diphosphate; Carbamoyl phosphate; Thymine; Thymidine; 3-Oxopropanoate; dCMP; Orotate; Uridine; (S)-Dihydroorotate; dTDP; dTMP; dUMP; Cytosine; Malonate; 5,6-Dihydrouracil; N-Carbamoyl-L-aspartate; dCTP; dTTP; dUTP; Cytidine; Deoxyuridine; 2-Deoxy-D-ribose 1-phosphate; dCDP; Barbiturate; Deoxycytidine; 3',5'-Cyclic CMP; 3-Hydroxypropanoate; Orotidine 5'-phosphate; Pseudouridine 5'-phosphate; (R)-3-Amino-2-methylpropanoate; dUDP; 3'-UMP; Carbamate; Pseudouridine; Methylmalonate; 2',3'-Cyclic CMP; 2',3'-Cyclic UMP; 5-Methylcytosine; 3-Ureidopropionate; 5-Hydroxymethyldeoxycytidylate; 5-Methylbarbiturate; 3'-CMP; P1,P4-Bis(5'-uridyl) tetraphosphate; 2'-Deoxy-5-hydroxymethylcytidine-5'-diphosphate; 2'-Deoxy-5-hydroxymethylcytidine-5'-triphosphate; 3-Oxo-3-ureidopropanoate; (Z)-3-Ureidoacrylate peracid; (Z)-3-Peroxyaminoacrylate; Aminoacrylate; Ureidoacrylate; 3-Oxo-3-ureidoisobutyrate; (R)-5,6-Dihydrothymine; (R)-3-Ureidoisobutyrate; 3',5'-Cyclic UMP

Modules complete in this genome
Pyrimidine degradation, uracil => beta-alanine, thymine => 3-aminoisobutanoate (M00046)
Pyrimidine ribonucleotide biosynthesis, UMP => UDP/UTP,CDP/CTP (M00052)
Deoxyribonucleotide biosynthesis, ADP/GDP/CDP/UDP => dATP/dGTP/dCTP/dUTP (M00053)

Related pathways
Pentose phosphate pathway; Arginine biosynthesis; Alanine, aspartate and glutamate metabolism; Valine, leucine and isoleucine degradation; beta-Alanine metabolism
